Exchange and demand reactions in Brachybacterium faecium DSM 4810
Subsystem of EMBL GEMs Brachybacterium faecium DSM 4810, a genome-scale metabolic model of Brachybacterium faecium DSM 4810. It holds 147 reactions.

Boundary reactions, extracellular space, both ways: D-Glucose; H2O; H+; 2-Phosphoglycolate; 3 Hydroxyphenylacetic acid; 3-Oxoadipate; L-Alanine; Chloride; 5-Dehydro-D-gluconate; Dextrin; Starch; L-Arabinose; L Arabinitol; 4-Aminobutanoate; Acetaldehyde; Choline; Phosphate; Acetyl-cystine-bimane; Ammonium; Adenine; 2-Oxoglutarate; D-Alanyl-D-alanine; L-Cysteine; D-Alanine; L-Glutamine; L-Threonine; L-Arginine; Allantoin; Cys-Gly; Maltose; D Arabinose; Fe3+; L-Lysine; Ornithine; L-Aspartate; L-Phenylalanine; Arsenite; Arsenate; Potassium; L-Proline; Cellobiose; Bimane; Calcium; Choline sulfate; N,N'-diacetylchitobiose; Magnesium; Mn2+; Co2+; Zinc; Succinate; CO2; Cytosine; Cu2+; O2; L-Glutamate; Cytidine; Deoxyribose; D-Galacturonate; Ethanolamine; Fe2+; Enterochelin; Folate; D-Fructose; Fumarate; D-Galactose; L-Galactonate; D-Galactonate; Galactitol; Reduced glutathione; D-Gluconate; D Gluconate; Beta-1,3/1,4-glucan (Barley, n=6, Glc beta1->3,4 Glc); Beta-1,3/1,4-glucan (Barley, n=4, Glc beta1->3,4 Glc); Glycerol 3-phosphate; D-Glyceraldehyde; Glycine betaine; Glycerol; Oxidized glutathione; Hydrogen peroxide; Guanine; Hydrogen sulfide; Protoheme; L-Histidine; 4-Hydroxyphenylacetate; Hypoxanthine; Taurine; L-Idonate; Myo-Inositol; Alpha L Arabinan; Lactose; L-Lactate; Laminaribiose; Maltoheptaose; Maltohexaose; Mannobiose (beta-1,4); Mannotriose (beta-1,4); Mannotetraose; Two linked disacharide pentapeptide murein units (uncrosslinked, middle of chain); Two disacharide linked murein units, pentapeptide crosslinked tetrapeptide (A2pm->D-ala) (middle of chain); Two disacharide linked murein units, pentapeptide corsslinked tripeptide (A2pm->A2pm) (middle of chain); Three linked disacharide pentapeptide murein units (uncrosslinked, middle of chain); Three disacharide linked murein units (pentapeptide crosslinked tetrapeptide (A2pm->D-ala) tetrapeptide corsslinked tetrapeptide (A2pm->D-ala)) (middle of chain); L-Methionine; D-Mannitol; Undecaprenyl-diphospho-N-acetylmuramoyl-(N-acetylglucosamine)-L-ala-D-glu-meso-2,6-diaminopimeloyl-D-ala-D-ala; Undecaprenyl diphosphate; Methanesulfonate; Nitrous oxide; Nitrite; UMP; Nitrate; Nitric oxide; Undecaprenyl diphosphate galactose-rhamnose-mannose-abequose-acetyl; Phenylacetic acid; (R)-Pantothenate; Propionate (n-C3:0); L-Prolinylglycine; Putrescine; Sulfate; Urate; L-Tryptophan; L-Tyrosine; Raffinose; Ribitol; Urea; D-Ribose; L-Rhamnose; Salmochelin-S4-Fe-III; Salmochelin-S4; D-Sorbitol; Shikimate; Sulfur; Thymine; Trehalose; Uracil; Xanthine; Xylan (12 backbone units, 3 glcur side chain); Xylan (4 backbone units, 1 glcur side chain); Xylan (8 backbone units, 2 glcur side chain); Xylotriose; D-Xylose; Xylobiose.
Boundary reactions, cytosol, leaves the system: 4-Hydroxy-benzyl alcohol; 5'-deoxyribose; Lipoate (protein bound); (2R,4S)-2-methyl-2,3,3,4-tetrahydroxytetrahydrofuran; Siroheme.